L-valine biosynthesis in Cohnella lupini

Class: Amino-acid biosynthesis. Proteins placed by automatic annotation (unreviewed entries).

Sub-pathway: L-valine from pyruvate
Step 1 of 4: acetolactate synthase (EC 2.2.1.6). Genes: DFP95_10347 (A0A3D9IQ29), DFP95_10346 (A0A3D9IRS7)
  2 pyruvate + H(+) = (2S)-2-acetolactate + CO2 [RHEA:25249]
Step 2 of 4: ketol-acid reductoisomerase (NADP(+)) (EC 1.1.1.86); ketol-acid reductoisomerase [NAD(P)(+)] (EC 1.1.1.383). Genes: ilvC (DFP95_10348, A0A3D9IQB1)
  (2R)-2,3-dihydroxy-3-methylbutanoate + NADP(+) = (2S)-2-acetolactate + NADPH + H(+) [RHEA:22068]
  (2R,3R)-2,3-dihydroxy-3-methylpentanoate + NADP(+) = (S)-2-ethyl-2-hydroxy-3-oxobutanoate + NADPH + H(+) [RHEA:13493]
Step 3 of 4: dihydroxy-acid dehydratase (EC 4.2.1.9). Genes: ilvD (DFP95_101117, A0A3D9IVW7)
  (2R)-2,3-dihydroxy-3-methylbutanoate = 3-methyl-2-oxobutanoate + H2O [RHEA:24809]
  (2R,3R)-2,3-dihydroxy-3-methylpentanoate = (S)-3-methyl-2-oxopentanoate + H2O [RHEA:27694]
Step 4 of 4: branched-chain-amino-acid transaminase (EC 2.6.1.42). Genes: DFP95_109170 (A0A3D9I8P6)
  L-leucine + 2-oxoglutarate = 4-methyl-2-oxopentanoate + L-glutamate [RHEA:18321]
  L-valine + 2-oxoglutarate = 3-methyl-2-oxobutanoate + L-glutamate [RHEA:24813]
  L-isoleucine + 2-oxoglutarate = (S)-3-methyl-2-oxopentanoate + L-glutamate [RHEA:24801]
